# Cell division > cell cycle organisation > sister chromatid separation > cohesin loading > SCC2-SCC4 adherin complex > adherin (SCC4)

Organism: Solanum lycopersicum
Source: MapMan bin assignment (MapMan store resource 539)

Genes assigned to this bin (1):
- LOC101249677 (sister chromatid cohesion protein SCC4)

Identifier: 13.2.5.2.1.2
Parent bin: Cell division > cell cycle organisation > sister chromatid separation > cohesin loading > SCC2-SCC4 adherin complex
